Wnt signaling pathway - Drosophila persimilis
KEGG pathway dpe04310
Organism: Drosophila persimilis (Eukaryotes > Animals > Insects > Diptera)
Derived from the reference map by orthology, which does not show that the pathway is active here.
Class: Environmental Information Processing > Signal transduction

[Interactions and regulation (reference wiring, genes placed by orthology)]
  por activates Wnt5 group (Wnt5, Wnt6, Wnt2, wntD, Wnt4, Wnt10, wg).
  Wnt5 group activates fz4 group (fz4, fz2, fz, 6600005 [FZDN]) and arr.
  arr binds fz4 group.
  fz4 group acts indirectly on dsh.
  dsh inhibits sgg/6598854 [GSK3B].
  dsh binds CkIIalpha group (CkIIalpha, CkIIbeta, CkIIbeta2, Ssl, 6598531 [CSNK2B], 6596851 [CSNK2B]).
  sgg/6598854 [GSK3B] inhibits arm by phosphorylation.
  arm activates pan.
  pan induces expression of Myc, Jra and 6603470 [CCND2].
  Notum inhibits Wnt5 group.
  Pka-C2/Pka-C1/6595311 [PKA] binds Psn.
  Pka-C2/Pka-C1/6595311 [PKA] inhibits sgg/6598854 [GSK3B].
  Pka-C2/Pka-C1/6595311 [PKA] phosphorylates arm.
  Psn activates arm.
  CkIalpha group (CkIalpha, 6591405 [CSNK1A], 6595657 [CSNK1A], 6595658 [CSNK1A], 6596974 [CSNK1A]) binds Axn and arm.
  Axn binds dco, dsh, sgg/6598854 [GSK3B], Apc2/6588652 [APC] and arm.
  Apc2/6588652 [APC] binds arm and dsh.
  6597411 [LZTS2] inhibits arm.
  Tak1/6598848 [MAP3K7]/6587679 [MAP3K7] phosphorylates nmo.
  nmo inhibits pan by phosphorylation.
  Sirt1 inhibits arm.
  pont binds pan and arm.
  Med activates pan.
  nej binds pan.
  shf inhibits Wnt5 group.
  nkd activates dsh.
  nkd inhibits dsh.
  dsh acts indirectly on Rac1 group (Rac1, Rac2, RhoL, Mtl).
  dsh binds Vang and pk/6591012 [PRICKLE].
  pk/6591012 [PRICKLE] binds Vang.
  Rac1 group activates bsk.
  Apc2/6588652 [APC] binds 6597211 [SKP1] group (6597211 [SKP1], 113566164 [SKP1], 113566165 [SKP1], 6592776 [SKP1], 6592614 [SKP1], 6604179 [SKP1], 6600099 [SKP1], 6603752 [SKP1], 6603434 [SKP1], 6603435 [SKP1]).
  6597211 [SKP1] group binds ebi/6600213 [TBL1].
  ebi/6600213 [TBL1] binds Apc2/6588652 [APC].
  ebi/6600213 [TBL1] ubiquitinates arm.
  sina/sinah binds 6600149 [CACYBP] and arm.
  6600149 [CACYBP] binds 6597211 [SKP1] group.
  slmb ubiquitinates arm.
  slmb binds 6597211 [SKP1] group.
  6597211 [SKP1] group binds Cul1.
  Cul1 binds Roc1a group (Roc1a, Roc1b, 6590337 [RBX1], 6597670 [RBX1]).
  CtBP inhibits pan.
  gro inhibits pan.
  p120ctn inhibits pan.
  Rho1 acts indirectly on bsk.
  Rho1 dissociates from DAAM.
  DAAM binds dsh.
  fz4 group binds 113565983 [GPC4] group (113565983 [GPC4], 6597100 [GPC4], 6603885 [GPC4], 113566004 [GPC4], 6597102 [GPC4]), Ror and dnt/drl.
  Wnt5 activates fz4 group.
  fz4 group acts indirectly on Plc21C/norpA.
  Plc21C/norpA is linked to CaMKII, 6598542 [PPP3C] group (6598542 [PPP3C], 6594744 [PPP3C], Pp2B-14D, 6597506 [PPP3R], 6590843 [PPP3R]) and Pkc53E/inaC via Calcium cation.

[Genes]
  por (6601754): protein-serine O-palmitoleoyltransferase porcupine [K00181; EC 2.3.1.250]
  wg (6589316): protein wingless [K03209]
  Wnt5 (6603244): protein Wnt-5 isoform X1 [K00444]
  Wnt6 (6589315): protein Wnt-6 [K00445]
  Wnt2 (6592209): protein Wnt-2 [K00572]
  wntD (6587352): wnt inhibitor of Dorsal protein [K00714]
  Wnt4 (6589632): protein Wnt-4 [K01064]
  Wnt10 (6589313): protein Wnt-10b [K01357]
  Notum (6600586): palmitoleoyl-protein carboxylesterase NOTUM [K19882; EC 3.1.1.98]
  shf (6599933): protein shifted isoform X5 [K01691]
  dally (6602508): division abnormally delayed protein [K02306]
  rk (6598105): leucine-rich repeat-containing G-protein coupled receptor 6 [K08399]
  fz (6601953): frizzled [K02432]
  fz4 (6597534): frizzled-4 [K02354]
  fz2 (6602341): frizzled-2 [K02375]
  6600005: frizzled-3 [K04690]
  arr (6592644): low-density lipoprotein receptor-related protein 6 [K03068]
  dco (6595218): discs overgrown protein kinase [K08960; EC 2.7.11.1]
  dsh (6599166): segment polarity protein dishevelled [K02353]
  CkIIalpha (6592131): casein kinase II subunit alpha [K03097; EC 2.7.11.1]
  6598531: casein kinase II subunit beta' [K03115]
  CkIIbeta (6598354): casein kinase II subunit beta isoform X1 [K03115]
  CkIIbeta2 (6592448): casein kinase II subunit beta' [K03115]
  6596851: casein kinase II subunit beta' [K03115]
  Ssl (6601306): suppressor-of-stellate-like protein [K03115]
  nkd (6601499): protein naked cuticle isoform X1 [K03213]
  6598854: putative glycogen synthase kinase-3 homolog [K03083; EC 2.7.11.26]
  sgg (6599967): protein kinase shaggy [K03083; EC 2.7.11.26]
  arm (6600697): armadillo segment polarity protein isoform X1 [K02105]
  Axn (6594969): axin isoform X1 [K02157]
  Apc2 (6588400): adenomatous polyposis coli protein [K02085]
  6588652: uncharacterized protein LOC6588652 [K02085]
  CkIalpha (6603233): casein kinase I [K08957; EC 2.7.11.1]
  6591405: casein kinase I [K08957; EC 2.7.11.1]
  6595657: casein kinase I [K08957; EC 2.7.11.1]
  6595658: casein kinase I [K08957; EC 2.7.11.1]
  6596974: casein kinase I [K08957; EC 2.7.11.1]
  pan (6602541): protein pangolin, isoforms A/H/I/S isoform X4 [K04491]
  6597411: leucine zipper putative tumor suppressor 2 homolog [K26471]
  Cby (6587773): protein chibby homolog 1 [K23402]
  6588495: colorectal mutant cancer protein isoform X2 [K26734]
  Sirt1 (6602244): NAD-dependent histone deacetylase sirtuin-1 [K11411; EC 2.3.1.286]
  CtBP (6587238): C-terminal-binding protein isoform X5 [K04496; EC 1.1.1.428]
  gro (6591680): protein groucho isoform X1 [K04497]
  p120ctn (113565131): catenin delta-2 [K23491]
  nej (6597874): CREB-binding protein isoform X1 [K04498; EC 2.3.1.48]
  pont (6588068): ruvB-like helicase 1 [K04499; EC 5.6.2.4]
  Med (6588525): mothers against decapentaplegic homolog 4 [K04501]
  Smox (6598361): mothers against decapentaplegic homolog 3 [K23605]
  6598848: putative mitogen-activated protein kinase kinase kinase 7-like [K04427; EC 2.7.11.25]
  6587679: mitogen-activated protein kinase kinase kinase 7 [K04427; EC 2.7.11.25]
  Tak1 (6599371): mitogen-activated protein kinase kinase kinase 7 [K04427; EC 2.7.11.25]
  nmo (6599854): serine/threonine-protein kinase NLK [K04468; EC 2.7.11.24]
  Myc (6597223): myc protein [K04377]
  Jra (6592569): transcription factor AP-1 [K04448]
  6603470: G1/S-specific cyclin-D2 isoform X1 [K10151]
  Psn (6601922): presenilin homolog isoform X2 [K04505; EC 3.4.23.-]
  6595311: protein kinase DC1 [K04345; EC 2.7.11.11]
  Pka-C2 (6595310): protein kinase DC1 isoform X1 [K04345; EC 2.7.11.11]
  Pka-C1 (113565842): cAMP-dependent protein kinase catalytic subunit [K04345; EC 2.7.11.11]
  sina (6600555): E3 ubiquitin-protein ligase sina [K04506; EC 2.3.2.27]
  sinah (6600556): probable E3 ubiquitin-protein ligase sinah [K04506; EC 2.3.2.27]
  6600149: calcyclin-binding protein [K04507]
  6597211: S-phase kinase-associated protein 1 [K03094]
  113566164: E3 ubiquitin ligase complex SCF subunit scon-3-like [K03094]
  113566165: E3 ubiquitin ligase complex SCF subunit scon-3-like [K03094]
  6592776: S-phase kinase-associated protein 1 [K03094]
  6592614: S-phase kinase-associated protein 1 [K03094]
  6604179: S-phase kinase-associated protein 1 isoform X1 [K03094]
  6600099: S-phase kinase-associated protein 1 [K03094]
  6603752: S-phase kinase-associated protein 1 [K03094]
  6603434: S-phase kinase-associated protein 1 [K03094]
  6603435: S-phase kinase-associated protein 1 isoform X2 [K03094]
  ebi (6589498): F-box-like/WD repeat-containing protein ebi [K04508]
  6600213: F-box-like/WD repeat-containing protein TBL1XR1 [K04508]
  slmb (6591415): F-box/WD repeat-containing protein 11 [K03362]
  Cul1 (6590465): cullin homolog 1 [K03347]
  6590337: RING-box protein 1A [K03868; EC 2.3.2.32]
  6597670: RING-box protein 1 [K03868; EC 2.3.2.32]
  Roc1a (6600097): RING-box protein 1A [K03868; EC 2.3.2.32]
  Roc1b (6599516): RING-box protein 1B [K03868; EC 2.3.2.32]
  113565983: protein PFC0760c-like [K08110]
  6597100: protein bfr2 [K08110]
  6603885: protein bfr2 [K08110]
  113566004: LOW QUALITY PROTEIN: protein bfr2-like [K08110]
  6597102: glypican-4 [K08110]
  Ror (6589677): tyrosine-protein kinase transmembrane receptor Ror [K05122; EC 2.7.10.1]
  dnt (6598051): tyrosine-protein kinase Dnt [K05128; EC 2.7.10.1]
  drl (6598077): tyrosine-protein kinase Drl [K05128; EC 2.7.10.1]
  Vang (6592844): vang-like protein 1 [K04510]
  pk (6590905): protein prickle isoform X1 [K04511]
  6591012: protein espinas [K04511]
  DAAM (6596696): disheveled-associated activator of morphogenesis 1 [K04512]
  Rho1 (6601340): ras-like GTP-binding protein Rho1 [K04513]
  Rac1 (6601015): ras-related protein Rac1 [K04392]
  Rac2 (6597190): ras-related protein Rac2 [K04392]
  RhoL (6592103): ras-like GTP-binding protein RhoL [K04392]
  Mtl (6595120): ras-related C3 botulinum toxin substrate 1 [K04392]
  bsk (6589301): stress-activated protein kinase JNK isoform X1 [K04440; EC 2.7.11.24]
  Plc21C (6589568): 1-phosphatidylinositol 4,5-bisphosphate phosphodiesterase classes I and II [K05858; EC 3.1.4.11]
  norpA (6596923): 1-phosphatidylinositol 4,5-bisphosphate phosphodiesterase isoform X1 [K05858; EC 3.1.4.11]
  CaMKII (6602545): calcium/calmodulin-dependent protein kinase type II alpha chain isoform X2 [K04515; EC 2.7.11.17]
  6598542: serine/threonine-protein phosphatase 2B catalytic subunit 3 [K04348; EC 3.1.3.16]
  6594744: serine/threonine-protein phosphatase 2B catalytic subunit 1 isoform X1 [K04348; EC 3.1.3.16]
  Pp2B-14D (6598543): serine/threonine-protein phosphatase 2B catalytic subunit 2 [K04348; EC 3.1.3.16]
  6597506: calcineurin subunit B type 1 [K06268]
  6590843: calcineurin subunit B type 2 [K06268]
  Pkc53E (6590354): protein kinase C, brain isozyme isoform X1 [K02677; EC 2.7.11.13]
  inaC (6590351): protein kinase C, eye isozyme [K19662; EC 2.7.11.13]
